Agmatine biosynthesis in Muribaculum gordoncarteri

Class: Amine and polyamine biosynthesis. Proteins placed by automatic annotation (unreviewed entries).

Sub-pathway: agmatine from L-arginine
Step 1 of 1: arginine decarboxylase (EC 4.1.1.19). Genes: speA (E7746_03600, A0A4P7VPM1)
  L-arginine + H(+) = agmatine + CO2 [RHEA:17641]
